MapMan bin: Cell division > plastid division > contractile complex > FtsZ prokaryotic-tubulin filaments
Species: Physcomitrium patens
Database: MapMan bin assignment (MapMan store resource 542)
Identifier: 13.5.1.1
Parent bin: Cell division > plastid division > contractile complex
Child terms with annotated genes: Cell division > plastid division > contractile complex > FtsZ prokaryotic-tubulin filaments > component FtsZ1 (2); Cell division > plastid division > contractile complex > FtsZ prokaryotic-tubulin filaments > component FtsZ2 (1)

Cell division > plastid division > contractile complex > FtsZ prokaryotic-tubulin filaments > component FtsZ1 (2):
- pp3c19_2490v3.1
- pp3c22_4940v3.1

Cell division > plastid division > contractile complex > FtsZ prokaryotic-tubulin filaments > component FtsZ2 (1):
- pp3c11_17860v3.1
